Cellular respiration > glycolysis > methylglyoxal degradation > glutathione-independent glyoxalase (GLY-III)
Musa acuminata, MapMan bin assignment (PLAZA 5.0)

Identifier: 2.1.2.3
Parent bin: Cellular respiration > glycolysis > methylglyoxal degradation

Genes assigned to this bin (1):
- Ma03_g28200
